Geraniol degradation in Mycobacterium attenuatum
Subsystem of 2341084.3 (emmamglass/ProbioticsAndWomensHealth), a genome-scale metabolic model of Mycobacterium attenuatum. It holds 8 reactions and 42 genes.
The model file names no subsystems; reactions are grouped by the subsystem or pathway that their identifiers have in BiGG, VMH, KEGG or MetaCyc, so a group may be only a fragment of its pathway.
Gene identifiers with a prefix, such as mkn:MKAN_24845, appear to be sequence matches in KEGG and can belong to other species.

1. 3-hydroxy-5-methylhex-4-enoyl-CoA hydro-lyase, EC 4.2.1.-, 4.2.1.17
   (2E)-5-Methylhexa-2,4-dienoyl-CoA + H2O <-> 3-Hydroxy-5-methylhex-4-enoyl-CoA  (cytosol)
   Genes: mkn:MKAN_24845 or mkn:MKAN_25500 or mkn:MKAN_08900 or mkn:MKAN_27170 or mkn:MKAN_10305 or mkn:MKAN_11740 or mkn:MKAN_11570 or mkn:MKAN_16660 or sok:D0B54_16600 or jaj:EKL02_06545 or mkn:MKAN_19500 or mkn:MKAN_08175 or rav:AAT18_08660 or nca:Noca_0802 or mkn:MKAN_19490 or mxe:MYXE_17250 or mkn:MKAN_09340 or mkn:MKAN_07455 or mkn:MKAN_13465 or mkn:MKAN_10935 or mkn:MKAN_18175 or mkn:MKAN_23265 or mkn:MKAN_19300 or mkn:MKAN_00875 or mkn:MKAN_13990 or mkn:MKAN_08170 or mkn:MKAN_10100 or mkn:MKAN_09625 or mkn:MKAN_29055 or mmae:MMARE11_48490 or mkn:MKAN_09985 or mkn:MKAN_16625

2. 3-hydroxy-5-methylhex-4-enoyl-CoA:NAD+ oxidoreductase, EC 1.1.1.35
   NAD + 3-Hydroxy-5-methylhex-4-enoyl-CoA <-> 5-Methyl-3-oxo-4-hexenoyl-CoA + NADH + H+  (cytosol)
   Genes: mkn:MKAN_09625

3. 3-methylcrotonyl-CoA:acetyl-CoA C-acyltransferase, EC 2.3.1.-, 2.3.1.16
   5-Methyl-3-oxo-4-hexenoyl-CoA + CoA <-> Acetyl-CoA + Dimethylacryloyl-CoA  (cytosol)
   Genes: mkn:MKAN_21520 or mkn:MKAN_10280 or mkn:MKAN_09965 or mkn:MKAN_07495 or mkn:MKAN_24925

4. 7-methyl-3-oxo-6-octenoyl-CoA:acetyl-CoA C-acyltransferase, EC 2.3.1.-, 2.3.1.16
   7-Methyl-3-oxo-6-octenoyl-CoA + CoA <-> 5-Methylhex-4-enoyl-CoA + Acetyl-CoA  (cytosol)
   Genes: mkn:MKAN_21520 or mkn:MKAN_10280 or mkn:MKAN_09965 or mkn:MKAN_07495 or mkn:MKAN_24925

5. rxn07876, EC 1.2.1.-
   (R)-(+)-Citronellal + H2O + NAD <-> Citronellate + NADH + 2 H+  (cytosol)
   Genes: mye:AB431_21530 or mkn:MKAN_21595

6. citronellyl-CoA ligase, EC 6.2.1.-
   Citronellate + ATP + CoA -> Citronellyl-CoA + PPi + AMP + H+  (cytosol)
   Genes: pba:PSEBR_a4168 or saln:SALB1_1781

7. rxn07885, EC 1.2.1.-
   (S)-(-)-Citronellal + H2O + NAD <-> NADH + 2 H+ + Citronellate  (cytosol)
   Genes: mye:AB431_21530 or mkn:MKAN_21595

8. 3-Hydroxy-3-(4-Methylpent-3-En-1-Yl)Glutaryl-Coa Acetate-Lyase (7-Methyl-3-Oxooct-6-Enoyl-Coa-Forming), EC 4.1.3.26, 4.1.3.4
   3-Hydroxy-3-(4-methylpent-3-en-1-yl)glutaryl-CoA <-> 7-Methyl-3-oxo-6-octenoyl-CoA + Acetate  (cytosol)
   Genes: mkn:MKAN_22260